One subsystem of 2341080.3 (emmamglass/ProbioticsAndWomensHealth), a genome-scale metabolic model of Mycobacterium pseudokansasii: 3 reactions and 6 genes.
The model file names no subsystems; reactions are grouped by the subsystem or pathway that their identifiers have in BiGG, VMH, KEGG or MetaCyc, so a group may be only a fragment of its pathway.
The model names genes by KEGG entries, such as mkn:MKAN_20155. These are probably homologs, not this organism's own genes.

1. ALAR, EC 5.1.1.1
   L-Alanine <-> D-Alanine  (cytosol)
   Genes: mkn:MKAN_20155 or rrs:RoseRS_2559 or cbq:AL705_02610

2. D-Alanine:poly(ribitol phosphate) ligase (AMP-forming), EC 6.1.1.13
   D-Alanine + (Ribitol phosphate)n + ATP <-> O-D-Alanyl-poly(ribitol phosphate) + PPi + AMP + H+  (cytosol)
   Genes: srn:A4G23_04856 or mxe:MYXE_01120

3. ALAALAr, EC 6.3.2.4
   ATP + 2 D-Alanine -> ADP + Phosphate + H+ + Ala-Ala  (cytosol)
   Genes: mkn:MKAN_23655

Subsystem: D-Alanine metabolism